Organism: Ophiobolus disseminans. Proteins placed by automatic annotation (unreviewed entries).

Sub-pathway: glycerone phosphate from glycerol (oxidative route)
Step 2 of 2: glycerone kinase (EC 2.7.1.29); triokinase (EC 2.7.1.28). Genes: CC86DRAFT_330788 (A0A6A6ZNW2), CC86DRAFT_446353 (A0A6A6ZYG7)
  dihydroxyacetone + ATP = dihydroxyacetone phosphate + ADP + H(+) [RHEA:15773]
  D-glyceraldehyde + ATP = D-glyceraldehyde 3-phosphate + ADP + H(+) [RHEA:13941]

Pathway: glycerol fermentation (polyol metabolism) in Ophiobolus disseminans.
